Organism: Xylophilus rhododendri KACC 21265, genome GCF_009906855.1 (Betaproteobacteria); 10 of 12 orthologous groups of one pathway present.

- ModA, ABC-type molybdate transport system, periplasmic component (COG0725): GT347_RS10970 (WP_160551984.1, 238 aa), GT347_RS10995 (WP_160551989.1, 277 aa), GT347_RS11600 (WP_160552100.1, 252 aa), GT347_RS15365 (WP_160553015.1, 253 aa)
- ModB, ABC-type molybdate transport system, permease component (COG4149): GT347_RS15370 (WP_160553016.1, 227 aa)
- MoaA, GTP 3',8-cyclase MoaA (COG2896; EC 4.1.99.22): GT347_RS02260 (WP_229722879.1, 349 aa)
- MoaE, Molybdopterin synthase catalytic subunit MoaE (COG0314; EC 2.8.1.12): GT347_RS23850 (WP_160554559.1, 162 aa)
- MoaD, Molybdopterin synthase sulfur carrier subunit MoaD (COG1977; EC 2.8.1.12): GT347_RS23845 (WP_160554558.1, 88 aa)
- MobA, Molybdopterin-guanine dinucleotide biosynthesis protein A (COG0746; EC 2.7.7.77): GT347_RS02265 (WP_229722629.1, 199 aa)
- MobB, Molybdopterin-guanine dinucleotide biosynthesis adapter protein (COG1763): GT347_RS23835 (WP_160554556.1, 181 aa)
- ThiF, Molybdopterin biosynthesis adenylyltransferase (COG0476; EC 2.7.7.80): GT347_RS16455 (WP_160553242.1, 265 aa)
- MoeA, Molybdopterin Mo-transferase (COG0303; EC 2.10.1.1): GT347_RS23840 (WP_160554557.1, 426 aa)
- MoaB, Molybdopterin adenylyltransferase MoaB/MogA (COG0521; EC 2.7.7.75): GT347_RS25960 (WP_160554937.1, 194 aa)
Not found in this genome: ModC (COG4148), MoaC (COG0315)

Pathway or system: Molybdopterin biosynthesis.
